Organism: Manihot esculenta
Source: MapMan bin assignment (MapMan store resource 540)

Proteolytic component ClpP2 (1):
LOC110616932

Unfoldase component ClpX (4):
LOC110609604, LOC110602208, LOC110624921, LOC110605112

Substrate adaptor (2):
LOC110616715, LOC110630887

MapMan bin: Protein homeostasis > proteolysis > serine-type peptidase activities > mitochondrion Clp-type protease complex
Identifier: 19.4.2.8
Parent bin: Protein homeostasis > proteolysis > serine-type peptidase activities
Child terms with annotated genes: Protein homeostasis > proteolysis > serine-type peptidase activities > mitochondrion Clp-type protease complex > proteolytic component ClpP2 (1); Protein homeostasis > proteolysis > serine-type peptidase activities > mitochondrion Clp-type protease complex > unfoldase component ClpX (4); Protein homeostasis > proteolysis > serine-type peptidase activities > mitochondrion Clp-type protease complex > substrate adaptor (PDIP38-like) (2)
